Protoheme biosynthesis in Paenibacillus popilliae ATCC 14706

Class: Porphyrin-containing compound metabolism. Proteins placed by automatic annotation (unreviewed entries).

Member: coproporphyrinogen III oxidase (coproporphyrin-forming) (EC 1.3.3.15). Genes: PPOP_3365 (M9LKS9)
  coproporphyrinogen III + 3 O2 = coproporphyrin III + 3 H2O2 [RHEA:43436]
Member: coproporphyrin ferrochelatase (EC 4.99.1.9). Genes: cpfC (PPOP_3366, M9LRF8)
  Fe-coproporphyrin III + 2 H(+) = coproporphyrin III + Fe(2+) [RHEA:49572]
